Organism: Enterococcus termitis. Proteins placed by automatic annotation (unreviewed entries).

Sub-pathway: D-glyceraldehyde 3-phosphate and acetaldehyde from 2-deoxy-alpha-D-ribose 1-phosphate
Step 2 of 2: deoxyribose-phosphate aldolase (EC 4.1.2.4). Genes: deoC (BCR25_15095, A0A1E5H1P0), deoC (BCR25_01600, A0A1E5H6G2)
  2-deoxy-D-ribose 5-phosphate = D-glyceraldehyde 3-phosphate + acetaldehyde [RHEA:12821]

Pathway: 2-deoxy-D-ribose 1-phosphate degradation (carbohydrate degradation) in Enterococcus termitis.
